# Biosynthesis of unsaturated fatty acids - Corynebacterium gottingense
KEGG pathway cgoi01040
Organism: Corynebacterium gottingense (Prokaryotes > Bacteria > Actinomycetota > Corynebacterium)
Derived from the reference map by orthology, which does not show that the pathway is active here.
Only part of this genome's gene assignments is listed here.
Class: Metabolism > Lipid metabolism

Reactions:
- Palmitoyl-CoA => Hexadecanoic acid. Palmitoyl-CoA + H2O <=> CoA + Hexadecanoic acid (R01274, EC 3.1.2.20). Catalysed by acyl-CoA thioesterase II: tesB (CGOTT_06565).
